A KEGG organism pathway
Organism: Simiduia litorea (Prokaryotes > Bacteria > other Gammaproteobacteria > Simiduia)
Genes are placed on KEGG's reference pathway by orthology. The organism may not use every step.
Only part of this genome's gene assignments is listed here.

## Genes
petA (R50072_09600): ubiquinol-cytochrome c reductase iron-sulfur subunit [K00411; EC 7.1.1.8]
R50072_28700: type III PLP-dependent enzyme [K01581; EC 4.1.1.17]

The pathway described above: Efferocytosis - Simiduia litorea
KEGG pathway slio04148
Class: Cellular Processes > Transport and catabolism
